MapMan bin: RNA biosynthesis > RNA polymerase II-dependent transcription > transcription co-activation > SAGA complex > component CHR5
Species: Tarenaya hassleriana
Database: MapMan bin assignment (PLAZA 5.0)
Identifier: 15.3.4.3.4
Parent bin: RNA biosynthesis > RNA polymerase II-dependent transcription > transcription co-activation > SAGA complex

Genes assigned to this bin (1):
- THA.LOC104826485
